NAD(+) biosynthesis in Leptospira fluminis

Class: Cofactor biosynthesis. Proteins placed by automatic annotation (unreviewed entries).

Sub-pathway: deamido-NAD(+) from nicotinate D-ribonucleotide
Step 1 of 1: nicotinate-nucleotide adenylyltransferase (EC 2.7.7.18). Genes: nadD (EHO61_16060, A0A4R9GL15)
  nicotinate beta-D-ribonucleotide + ATP + H(+) = deamido-NAD(+) + diphosphate [RHEA:22860]

Sub-pathway: NAD(+) from deamido-NAD(+) (L-Gln route)
Step 1 of 1: NAD(+) synthase (glutamine-hydrolyzing) (EC 6.3.5.1). Genes: nadE (EHO61_12455, A0A4R9GNS7)
  deamido-NAD(+) + L-glutamine + ATP + H2O = L-glutamate + AMP + diphosphate + NAD(+) + H(+) [RHEA:24384]

Sub-pathway: iminoaspartate from L-aspartate (oxidase route)
Step 1 of 1: L-aspartate oxidase (EC 1.4.3.16). Genes: EHO61_01470 (A0A4R9GU28)
  L-aspartate + O2 = iminosuccinate + H2O2 [RHEA:25876]

Sub-pathway: quinolinate from iminoaspartate
Step 1 of 1: quinolinate synthase (EC 2.5.1.72). Genes: nadA (EHO61_01040, A0A4R9GTR3)
  iminosuccinate + dihydroxyacetone phosphate = quinolinate + phosphate + 2 H2O + H(+) [RHEA:25888]

Not placed at a step:
Other members. Genes: nadC (EHO61_09170, A0A4R9GNW0)
